Organism: Spiroplasma poulsonii. Proteins placed by automatic annotation (unreviewed entries).

Sub-pathway: CoA from (R)-pantothenate
Step 1 of 5: pantothenate kinase (EC 2.7.1.33). Genes: coaX (SMSRO_SF014440, A0A2P6FDR6)
  (R)-pantothenate + ATP = (R)-4'-phosphopantothenate + ADP + H(+) [RHEA:16373]
Step 4 of 5: pantetheine-phosphate adenylyltransferase (EC 2.7.7.3). Genes: coaD (SMSRO_SF004780, A0A2P6FB60)
  (R)-4'-phosphopantetheine + ATP + H(+) = 3'-dephospho-CoA + diphosphate [RHEA:19801]

Pathway: coenzyme A biosynthesis (cofactor biosynthesis) in Spiroplasma poulsonii.
